Sulfur metabolism - Burkholderia pyrrocinia
KEGG pathway bpyr00920
Organism: Burkholderia pyrrocinia (Prokaryotes > Bacteria > Betaproteobacteria > Burkholderia)
The steps and any description are KEGG's general ones. This genome's genes are matched to them by orthology.
Class: Metabolism > Energy metabolism

Assimilatory sulfate reduction, sulfate => H2S (module M00176, complete in this genome):
1) Sulfate <=> Adenylyl sulfate. ATP + Sulfate <=> Diphosphate + Adenylyl sulfate (R00529, EC 2.7.7.4). Catalysed by bifunctional enzyme CysN/CysC: ABD05_00860; sulfate adenylyltransferase subunit 1: ABD05_02405; sulfate adenylyltransferase subunit 2: ABD05_00855, ABD05_02410.
2) Adenylyl sulfate => 3'-Phosphoadenylyl sulfate. ATP + Adenylyl sulfate <=> ADP + 3'-Phosphoadenylyl sulfate (R00509, EC 2.7.1.25). Catalysed by adenylylsulfate kinase: ABD05_00730, ABD05_26300; bifunctional enzyme CysN/CysC: ABD05_00860.
3) 3'-Phosphoadenylyl sulfate => Sulfite. Thioredoxin + 3'-Phosphoadenylyl sulfate <=> Thioredoxin disulfide + Sulfite + Adenosine 3',5'-bisphosphate (R02021, EC 1.8.4.8). Catalysed by phosphoadenosine phosphosulfate reductase: ABD05_02415.
4) Sulfite <=> Hydrogen sulfide. Hydrogen sulfide + 3 NADP+ + 3 H2O <=> Sulfite + 3 NADPH + 3 H+ (R00858, EC 1.8.1.2). Catalysed by sulfite reductase (NADPH) flavoprotein alpha-component: ABD05_27455; sulfite reductase (NADPH) hemoprotein beta-component: ABD05_02425, ABD05_27490.

Cysteine biosynthesis, serine => cysteine (module M00021, complete in this genome):
1) L-Serine => O-Acetyl-L-serine. L-Serine + Acetyl-CoA <=> O-Acetyl-L-serine + CoA (R00586, EC 2.3.1.30). Catalysed by serine O-acetyltransferase: ABD05_00340, ABD05_19070, ABD05_21140.
2) O-Acetyl-L-serine + Hydrogen sulfide => L-Cysteine. O-Acetyl-L-serine + Hydrogen sulfide <=> L-Cysteine + Acetate (R00897, EC 2.5.1.47). Catalysed by cysteine synthase: ABD05_14630.

Dimethylsulfoniopropionate (DMSP) degradation, demethylation pathway, DMSP => methanethiol (module M00990, partly present):
1) S,S-Dimethyl-beta-propiothetin => 3-(Methylthio)propanoate. Reaction R10333. No gene is listed for this step.
2) 3-(Methylthio)propanoate => 3-(Methylthio)propanoyl-CoA. ATP + 3-(Methylthio)propanoate + CoA <=> AMP + Diphosphate + 3-(Methylthio)propanoyl-CoA (R10820, EC 6.2.1.44). Catalysed by 3-(methylthio)propionyl---CoA ligase: ABD05_15730, ABD05_29065.
3) 3-(Methylthio)propanoyl-CoA => 3-(Methylthio)acryloyl-CoA. 3-(Methylthio)propanoyl-CoA + Acceptor <=> 3-(Methylthio)acryloyl-CoA + Reduced acceptor (R11130, EC 1.3.99.41). Catalysed by 3-(methylsulfanyl)propanoyl-CoA dehydrogenase: ABD05_03625, ABD05_10930, ABD05_31250.
4) 3-(Methylthio)acryloyl-CoA => Methanethiol + Acetaldehyde. Reaction R10936. No gene is listed for this step.

Further reactions:
  Thiosulfate => Tetrathionate. 2 Thiosulfate + 2 Ferricytochrome c <=> Tetrathionate + 2 Ferrocytochrome c (R00029, EC 1.8.2.2). Catalysed by thiosulfate dehydrogenase: ABD05_23320.
  O-Succinyl-L-homoserine + Hydrogen sulfide => Succinate + L-Homocysteine. O-Succinyl-L-homoserine + Hydrogen sulfide <=> L-Homocysteine + Succinate (R01288, EC 2.5.1.-). Catalysed by O-succinylhomoserine sulfhydrylase: ABD05_16795.
  Hydrogen sulfide => Polysulfide. n Hydrogen sulfide + n Quinone <=> Polysulfide + n Hydroquinone (R10152, EC 1.8.5.4). Catalysed by sulfide:quinone oxidoreductase: ABD05_14855.
  Methanethiol => Hydrogen sulfide. Methanethiol + Oxygen + H2O <=> Hydrogen sulfide + Formaldehyde + Hydrogen peroxide (R01851, EC 1.8.3.4). Catalysed by methanethiol oxidase: ABD05_02925.
  Thiosulfate => Sulfite. Thiosulfate + Cyanide ion <=> Sulfite + Thiocyanate (R01931, EC 2.8.1.1). Catalysed by thiosulfate/3-mercaptopyruvate sulfurtransferase: ABD05_17270.
  L-Homoserine => O-Succinyl-L-homoserine. Succinyl-CoA + L-Homoserine <=> CoA + O-Succinyl-L-homoserine (R01777, EC 2.3.1.46). Catalysed by homoserine O-acetyltransferase/O-succinyltransferase: metX (ABD05_05550).
  Alkanesulfonate => Sulfite. Alkanesulfonate + Reduced FMN + Oxygen <=> Aldehyde + FMN + Sulfite + H2O (R07210, EC 1.14.14.5). Catalysed by FMN reductase: ABD05_23550, ABD05_34435; alkanesulfonate monooxygenase: ABD05_13635, ABD05_29240.
  Dimethyl sulfone => Methanesulfonic acid. Dimethyl sulfone + 2 Reduced FMN + 2 Oxygen <=> Methanesulfonic acid + Formaldehyde + 2 FMN + 2 H2O (R10203, EC 1.14.14.35). Catalysed by dimethylsulfone monooxygenase: ABD05_34430.
  Methanesulfonic acid => Sulfite. Methanesulfonic acid + Reduced FMN + Oxygen <=> FMN + Sulfite + H2O + Formaldehyde (R10206, EC 1.14.14.34, 1.14.14.5). Catalysed by FMN reductase: ABD05_23550, ABD05_34435; alkanesulfonate monooxygenase: ABD05_13635, ABD05_29240.

Other genes on the map:
  ABD05_04780: thiosulfate transporter subunit [K02048]
  ABD05_13795: sulfate transporter subunit [K23163]
  ABD05_13800: sulfate transporter [K02046]
  ABD05_13805: sulfate ABC transporter permease [K02047]
  ABD05_13810: sulfate ABC transporter ATP-binding protein [K02045; EC 7.3.2.3]
  ABD05_04465: taurine ABC transporter substrate-binding protein [K15551]
  ABD05_04455: taurine ABC transporter permease [K15552]
  ABD05_04460: nitrate ABC transporter ATP-binding protein [K10831; EC 7.6.2.7]
  ABD05_06215: nitrate ABC transporter substrate-binding protein [K15553]
  ABD05_13535: sulfonate ABC transporter substrate-binding protein [K15553]
  ABD05_16470: nitrate ABC transporter substrate-binding protein [K15553]
  ABD05_16550: nitrate ABC transporter substrate-binding protein [K15553]
  ABD05_16590: ABC transporter substrate-binding protein [K15553]
  ABD05_18770: nitrate ABC transporter substrate-binding protein [K15553]
  ABD05_26620: sulfonate ABC transporter substrate-binding protein [K15553]
  ABD05_29250: ABC transporter substrate-binding protein [K15553]
  ABD05_29270: sulfonate ABC transporter substrate-binding protein [K15553]
  ABD05_32190: sulfonate ABC transporter substrate-binding protein [K15553]
  ABD05_06205: ABC transporter permease [K15554]
  ABD05_13640: ABC transporter permease [K15554]
  ABD05_16555: sulfonate ABC transporter [K15554]
  ABD05_16560: taurine ABC transporter permease [K15554]
  ABD05_29255: sulfonate ABC transporter permease [K15554]
  ABD05_06210: mannosyltransferase [K15555; EC 7.6.2.14]
  ABD05_13645: Aliphatic sulfonates import ATP-binding protein SsuB [K15555; EC 7.6.2.14]
  ABD05_16565: sulfonate ABC transporter ATP-binding protein [K15555; EC 7.6.2.14]
  ABD05_29260: ABC transporter [K15555; EC 7.6.2.14]

Modules complete in this genome:
  Cysteine biosynthesis, serine => cysteine (M00021)
  Assimilatory sulfate reduction, sulfate => H2S (M00176)
